Pyruvate metabolism in Thioploca ingrica
Subsystem of EMBL GEMs Thioploca ingrica, a genome-scale metabolic model of Thioploca ingrica. It holds 5 reactions and 4 genes.
The model file names no subsystems; reactions are grouped by the subsystem or pathway that their identifiers have in BiGG, VMH, KEGG or MetaCyc, so a group may be only a fragment of its pathway.

reaction | equation | compartment | EC | gene rule | PMID
Acetate kinase | Acetate + ATP <-> Acetyl phosphate + ADP | cytosol | 2.7.2.15 | WP_045476434.1 | -
Phosphotransacetylase | Acetyl-CoA + Phosphate <-> Acetyl phosphate + CoA | cytosol | 2.3.1.8 | WP_045479229.1 | -
Acetyl-CoA synthetase | Acetate + ATP + CoA -> Acetyl-CoA + AMP + Diphosphate | cytosol | 6.2.1.1 | WP_045474359.1 | -
Lactate racemase | L-Lactate <-> D-Lactate | cytosol | 5.1.2.1 | - | -
D-lactate dehydrogenase | D-Lactate + NAD+ <-> H+ + NADH + Pyruvate | cytosol | 1.1.1.28 | WP_045476667.1 | -